A KEGG organism pathway
Organism: Lactobacillus sp. wkB8 (Prokaryotes > Bacteria > Bacilli > Lactobacillus)
Projected from a reference pathway through KEGG orthologs, so not all of it need apply to this organism.
Only part of this genome's gene assignments is listed here.

## Genes
LACWKB8_0012: Replicative DNA helicase [K02314; EC 5.6.2.3]
LACWKB8_0985: DNA primase [K02316; EC 2.7.7.101]
LACWKB8_1220: DNA polymerase I [K02335; EC 2.7.7.7]
LACWKB8_0891: DNA polymerase III alpha subunit [K02337; EC 2.7.7.7]
LACWKB8_0002: DNA polymerase III beta subunit [K02338; EC 2.7.7.7]
LACWKB8_0872: DNA polymerase III delta subunit [K02340; EC 2.7.7.7]
LACWKB8_1305: DNA polymerase III delta prime subunit [K02341; EC 2.7.7.7]
LACWKB8_0366: DNA polymerase III polC-type [K02342; EC 2.7.7.7]
LACWKB8_0703: Exonuclease [K02342; EC 2.7.7.7]
LACWKB8_1311: DNA polymerase III subunits gamma and tau [K02343; EC 2.7.7.7]
LACWKB8_0008: Single-stranded DNA-binding protein [K03111]
LACWKB8_1278: Holliday junction DNA helicase RuvA [K03550]
LACWKB8_1277: Holliday junction DNA helicase RuvB [K03551; EC 5.6.2.4]
LACWKB8_0652: RecA protein [K03553]
LACWKB8_0620: regulatory protein RecX [K03565]
LACWKB8_0856: RecD-like DNA helicase YrrC [K03581; EC 3.1.11.5]
LACWKB8_0988: DNA recombination and repair protein RecO [K03584]
LACWKB8_0004: DNA recombination and repair protein RecF [K03629]
LACWKB8_1152: DNA repair protein RecN [K03631]
LACWKB8_1136: ATP-dependent DNA helicase RecG [K03655; EC 5.6.2.4]
LACWKB8_0244: Superfamily I DNA and RNA helicase [K03657; EC 5.6.2.4]
LACWKB8_0562: ATP-dependent DNA helicase UvrD/PcrA [K03657; EC 5.6.2.4]
LACWKB8_0947: RecU Holliday junction resolvase [K03700]
LACWKB8_1086: DNA polymerase III alpha subunit [K03763; EC 2.7.7.7]
LACWKB8_1147: Helicase PriA essential for oriC/DnaA-independent DNA replication [K04066; EC 5.6.2.4]
LACWKB8_1309: Recombination protein RecR [K06187]
LACWKB8_1065: Single-stranded-DNA-specific exonuclease RecJ [K07462; EC 3.1.-.-]
LACWKB8_0954: ATP-dependent nuclease, subunit A [K16898; EC 5.6.2.4, 3.1.-.-]
LACWKB8_0955: ATP-dependent nuclease, subunit B [K16899; EC 5.6.2.4, 3.1.-.-]

The pathway described above: Homologous recombination - Lactobacillus sp. wkB8
KEGG pathway law03440
Class: Genetic Information Processing > Replication and repair
